A KEGG organism pathway
Organism: Kutzneria buriramensis (Prokaryotes > Bacteria > Actinomycetota > Kutzneria)
Projected from a reference pathway through KEGG orthologs, so not all of it need apply to this organism.
Only part of this genome's gene assignments is listed here.

## Reaction sequence 1 (genes listed for only part of it)
1. L-Aspartate => 4-Phospho-L-aspartate. Reaction R00480.
2. 4-Phospho-L-aspartate => L-Aspartate 4-semialdehyde. Reaction R02291.
3. L-Aspartate 4-semialdehyde => (2S,4S)-4-Hydroxy-2,3,4,5-tetrahydrodipicolinate. Reaction R10147.
4. (2S,4S)-4-Hydroxy-2,3,4,5-tetrahydrodipicolinate => 2,3,4,5-Tetrahydrodipicolinate. 2,3,4,5-Tetrahydrodipicolinate + NAD+ + H2O <=> (2S,4S)-4-Hydroxy-2,3,4,5-tetrahydrodipicolinate + NADH + H+ (R04198, EC 1.17.1.8). Catalysed by 4-hydroxy-tetrahydrodipicolinate reductase: dapB (Q4V65_33955). Alternatively: 2,3,4,5-Tetrahydrodipicolinate + NADP+ + H2O <=> (2S,4S)-4-Hydroxy-2,3,4,5-tetrahydrodipicolinate + NADPH + H+ (R04199, EC 1.17.1.8). Catalysed by 4-hydroxy-tetrahydrodipicolinate reductase: dapB.
5. 2,3,4,5-Tetrahydrodipicolinate => N-Succinyl-2-L-amino-6-oxoheptanedioate. Succinyl-CoA + 2,3,4,5-Tetrahydrodipicolinate + H2O <=> CoA + N-Succinyl-2-L-amino-6-oxoheptanedioate (R04365, EC 2.3.1.117). Catalysed by 2,3,4,5-tetrahydropyridine-2,6-dicarboxylate N-succinyltransferase: dapD (Q4V65_21350).
6. N-Succinyl-2-L-amino-6-oxoheptanedioate <=> N-Succinyl-LL-2,6-diaminoheptanedioate. Reaction R04475.
7. N-Succinyl-LL-2,6-diaminoheptanedioate => LL-2,6-Diaminoheptanedioate. N-Succinyl-LL-2,6-diaminoheptanedioate + H2O <=> Succinate + LL-2,6-Diaminoheptanedioate (R02734, EC 3.5.1.18). Catalysed by succinyl-diaminopimelate desuccinylase: dapE (Q4V65_21345).
8. LL-2,6-Diaminoheptanedioate <=> meso-2,6-Diaminoheptanedioate (R02735, EC 5.1.1.7). Catalysed by diaminopimelate epimerase: dapF (Q4V65_36265).
9. meso-2,6-Diaminoheptanedioate => L-Lysine. meso-2,6-Diaminoheptanedioate <=> L-Lysine + CO2 (R00451, EC 4.1.1.20). Catalysed by diaminopimelate decarboxylase: lysA (Q4V65_27380).

## Further reactions
UDP-N-acetylmuramoyl-L-alanyl-gamma-D-glutamyl-meso-2,6-diaminopimelate => UDP-N-acetylmuramoyl-L-alanyl-D-glutamyl-6-carboxy-L-lysyl-D-alanyl-D-alanine. ATP + UDP-N-acetylmuramoyl-L-alanyl-gamma-D-glutamyl-meso-2,6-diaminopimelate + D-Alanyl-D-alanine <=> ADP + Orthophosphate + UDP-N-acetylmuramoyl-L-alanyl-D-glutamyl-6-carboxy-L-lysyl-D-alanyl-D-alanine (R04617, EC 6.3.2.10). Catalysed by UDP-N-acetylmuramoyl-tripeptide--D-alanyl-D-alanine ligase: murF (Q4V65_34335).

This pathway is Lysine biosynthesis - Kutzneria buriramensis.
KEGG pathway kbr00300
Class: Metabolism > Amino acid metabolism

## Modules complete in this genome
Lysine biosynthesis, succinyl-DAP pathway, aspartate => lysine (M00016)
